Target: Hps1
Organism: Rattus norvegicus (translated from human by orthology)
Evidence: text mining, prediction, high-throughput screens or automatic expansion of pathway diagrams; not curated as such by hand
Identifier: A0A8I6AEI1

Text-mined or predicted regulation:
1. Transcription factors without a cited paper, each regulates transcription of Hps1: A0A8I5ZMQ8, Ets1, Fos, Foxa1, Mitf, Tfap2c [PAZAR, DoRothEA confidence D]; A6HTZ6, Gtf2b, Usf2 [ENCODE-proximal]; E2f4 [ARACNe-GTEx, PAZAR, DoRothEA confidence D]; Hnf4a [HOCOMOCO, PAZAR, DoRothEA confidence C]; Nfe2, Smad1, Zfp318 [ReMap, DoRothEA confidence D]